# Neutrophil extracellular trap formation - Mastomys coucha (southern multimammate mouse)
KEGG pathway mcoc04613
Organism: Mastomys coucha (southern multimammate mouse) (Eukaryotes > Animals > Mammals > Rodents)
The steps and any description are KEGG's general ones. This genome's genes are matched to them by orthology.
Class: Organismal Systems > Immune system

Neutrophils play a central role in innate immune defense. One of the mechanisms of neutrophil action is the formation of neutrophil extracellular traps (NETs), the extracellular structures composed of chromatin coated with histones, proteases and granular and cytosolic proteins that help catch and kill microorganisms. NETs are formed by a process known as "NETosis" that can be triggered by microorganisms and endogenous stimuli, such as damage-associated molecular patterns and immune complexes, and involves activation in most cases of nicotinamide adenine dinucleotide phosphate (NADPH)-oxidase, which produces reactive oxygen species (ROS). Recent study has reported that there are two different mechanisms of NETosis, including a lytic NETosis and a vital NETosis. Lytic NETosis begins with nuclear delobulation and the disassembly of the nuclear envelope and continues with loss of cellular polarization, chromatin decondensation and plasma membrane rupture. Vital NETosis can occur independently of cell death and involves the secreted expulsion of nuclear chromatin that is accompanied by the release of granule proteins through degranulation.

Interactions and regulation (reference wiring, genes placed by orthology)
  Key: -> activation, -| inhibition, => induced expression, =| repressed expression, --- binding, -+- dissociation, ..> indirect effect, -/- lost interaction, ... state change.
  116103308 [FCGR3] -> Syk
  Syk -> Map3k7
  Map3k7 -> Map2k1/Map2k2 (phosphorylation)
  Map2k1/Map2k2 -> Mapk6/Mapk1/Mapk3 (phosphorylation)
  Mapk6/Mapk1/Mapk3 -> the complex of Cybb + 116070330 [CYBA] + Ncf1 + Ncf2 + Rac1/Rac2 + Ncf4 (indirect effect)
  the complex of Cybb + 116070330 [CYBA] + Ncf1 + Ncf2 + Rac1/Rac2 + Ncf4 -> Hydrogen peroxide/Superoxide
  Hydrogen peroxide/Superoxide -> 116076175 [ELANE] (indirect effect)
  116076175 [ELANE] ... 116076175 [ELANE]
  Raf1 -> Map2k1/Map2k2 (phosphorylation)
  Tlr7/Tlr8 -> the complex of Cybb + 116070330 [CYBA] + Ncf1 + Ncf2 + Rac1/Rac2 + Ncf4 (indirect effect)
  12-O-Tetradecanoylphorbol 13-acetate -> Prkca/Prkcb/Prkcg (indirect effect)
  Prkca/Prkcb/Prkcg -> Atg7
  Prkca/Prkcb/Prkcg -> the complex of Cybb + 116070330 [CYBA] + Ncf1 + Ncf2 + Rac1/Rac2 + Ncf4 (indirect effect)
  Src -> Fcgr1a; Fcgr2a; Itgam/Itgb2/116086631 [ITGB2]; Itgal/Itgb2/116086631 [ITGB2]; Clec7a; Itgam; C5ar1
  Fcgr2a --- Syk
  Syk -> Plcb2 group (Plcb2, Plcb1, Plcb4, Plcb3, Plcg1, Plcg2); Pik3cb group (Pik3cb, Pik3ca, Pik3cd, Pik3r2, Pik3r1, Pik3r3)
  Syk -> Mapk6/Mapk1/Mapk3 (indirect effect)
  Plcb2 group -> Diacylglycerol; D-myo-Inositol 1,4,5-trisphosphate
  Diacylglycerol -> Prkca/Prkcb/Prkcg
  Pik3cb group -> Phosphatidylinositol-3,4,5-trisphosphate
  Phosphatidylinositol-3,4,5-trisphosphate -> Akt1/Akt2/Akt3; Nfkb1/Rela
  Akt1/Akt2/Akt3 -> Mtor (indirect effect)
  Mtor -> Atg7 (indirect effect)
  Clec7a --- Syk
  Itgal/Itgb2/116086631 [ITGB2] --- Syk
  Itgam/Itgb2/116086631 [ITGB2] --- Syk
  C5ar1 --- Syk
  C5ar1 -> Calcium cation (indirect effect)
  Calcium cation -> Padi4 (indirect effect)
  Padi4 ... Padi4
  Itgam --- Syk
  Itgam -> Calcium cation (indirect effect)
  Vdac1 group (Vdac1, Vdac2, Vdac3, Slc25a4, Slc25a5, Slc25a31, Ppif, 116099029 [VDAC1], 116068035 [SLC25A4S], 116068749 [SLC25A4S]) -> Hydrogen peroxide/Superoxide (indirect effect)
  Mpo ... Mpo
  beta-D-Glucan -> Itgam/Itgb2/116086631 [ITGB2]; Itgal/Itgb2/116086631 [ITGB2]
  beta-D-Glucan -> Clec7a
  Mannan -> Itgam/Itgb2/116086631 [ITGB2]; Itgal/Itgb2/116086631 [ITGB2]
  Formylmethionyl-leucyl-phenylalanine methyl ester -> 116077489 [FPRL] group (116077489 [FPRL], 116077525 [FPRL], 116077568 [FPRL], 116078196 [FPRL], 116078197 [FPRL], 116078199 [FPRL], 116083216 [FPRL])
  116077489 [FPRL] group -> Plcb2 group; Pik3cb group (indirect effect)
  C3 -> Itgam
  116090054 [C5] -> C5ar1
  Lipopolysaccharide -> Tlr2; Tlr4
  Tlr4 -> Mapk13 group (Mapk13, Mapk14, Mapk11, Mapk12) (indirect effect)
  Tlr2 -> Mapk6/Mapk1/Mapk3 (indirect effect)
  the complex of Itga2b + Itgb3 --- Fga/Fgb/Fgg
  Fga/Fgb/Fgg --- Itgam/Itgb2/116086631 [ITGB2]
  Hmgb1 -> Tlr2; Tlr4
  Vwf --- Itgam/Itgb2/116086631 [ITGB2]
  Casp4 -> Gsdmd
  Selp -> Selplg
  Hmgb1 -> Ager
  116072579 [CASP1] -> Gsdmd

Genes
  Hdac6 (116067979): histone deacetylase 6 [K11407; EC 3.5.1.98]
  116068035: solute carrier family 25 (mitochondrial adenine nucleotide translocator), member 4/5/6/31 [K05863]
  Selplg (116068209): P-selectin glycoprotein ligand 1 [K06544]
  Actb (116068700): actin, cytoplasmic 1 [K05692]
  Rac1 (116068714): ras-related C3 botulinum toxin substrate 1 [K04392]
  116068749: solute carrier family 25 (mitochondrial adenine nucleotide translocator), member 4/5/6/31 [K05863]
  Vdac3 (116069012): voltage-dependent anion-selective channel protein 3 isoform X1 [K15041]
  Slc25a4 (116069234): ADP/ATP translocase 1 [K05863]
  116069286: histone H2A-Bbd type 1-like [K11251]
  Cybb (116069354): NADPH oxidase 2 [K21421; EC 1.-.-.-]
  Pik3r2 (116069491): phosphatidylinositol 3-kinase regulatory subunit beta [K02649]
  116069537: histone H2A-Bbd type 1-like [K11251]
  116069580: histone H2A.V isoform X1 [K11251]
  Plcg2 (116070251): 1-phosphatidylinositol 4,5-bisphosphate phosphodiesterase gamma-2 isoform X1 [K05859; EC 3.1.4.11]
  116070330: cytochrome b-245, alpha polypeptide [K08009]
  116072252: chloride channel 3/4/5 [K05012]
  116072579: caspase-1 [K01370; EC 3.4.22.36]
  Casp4 (116072580): caspase-4 [K04394; EC 3.4.22.57, 3.4.22.64]
  116072657: histone H2AX [K11251]
  116072816: histone H3.3-like [K11253]
  Camp (116072925): cathelicidin antimicrobial peptide [K13916]
  Aqp9 (116073356): aquaporin-9 [K09877]
  Mapk6 (116073648): mitogen-activated protein kinase 6 [K04371; EC 2.7.11.24]
  Map2k1 (116073764): dual specificity mitogen-activated protein kinase kinase 1 [K04368; EC 2.7.12.2]
  Pik3cb (116073929): phosphatidylinositol 4,5-bisphosphate 3-kinase catalytic subunit beta isoform isoform X1 [K00922; EC 2.7.1.153]
  Gsdmd (116074193): gasdermin-D [K20917]
  116074310: core histone macro-H2A.2 [K11251]
  Hdac2 (116074400): histone deacetylase 2 [K06067; EC 3.5.1.98]
  Itgb2 (116074875): integrin beta-2 [K06464]
  Mapk13 (116075101): mitogen-activated protein kinase 13 [K04441; EC 2.7.11.24]
  C3 (116075112): complement C3 [K03990]
  Ager (116075328): advanced glycosylation end product-specific receptor isoform X1 [K19722]
  Ncf4 (116075335): neutrophil cytosol factor 4 [K08012]
  Rac2 (116075508): ras-related C3 botulinum toxin substrate 2 isoform X1 [K07860]
  Mapk14 (116075516): mitogen-activated protein kinase 14 isoform X1 [K04441; EC 2.7.11.24]
  Map2k2 (116076013): dual specificity mitogen-activated protein kinase kinase 2 isoform X1 [K04369; EC 2.7.12.2]
  116076175: neutrophil elastase [K01327; EC 3.4.21.37]
  Prkca (116076783): protein kinase C alpha type isoform X1 [K02677; EC 2.7.11.13]
  Hdac5 (116076827): histone deacetylase 5 isoform X1 [K11406; EC 3.5.1.98]
  Itgb3 (116076922): integrin beta-3 [K06493]
  Mpo (116077242): myeloperoxidase [K10789; EC 1.11.2.2]
  116077489: formyl peptide receptor-like [K04173]
  116077525: formyl peptide receptor-like [K04173]
  116077568: formyl peptide receptor-like [K04173]
  Hdac10 (116077739): polyamine deacetylase HDAC10 isoform X1 [K18671; EC 3.5.1.98]
  Mapk11 (116077765): mitogen-activated protein kinase 11 isoform X1 [K04441; EC 2.7.11.24]
  Mapk12 (116077791): mitogen-activated protein kinase 12 isoform X1 [K04441; EC 2.7.11.24]
  Gp1ba (116078035): platelet glycoprotein Ib alpha chain [K06261]
  116078196: formyl peptide receptor-like [K04173]
  116078197: formyl peptide receptor-like [K04173]
  116078199: formyl peptide receptor-like [K04173]
  Itga2b (116078214): integrin alpha-IIb [K06476]
  Vdac1 (116078655): voltage-dependent anion-selective channel protein 1 [K05862]
  Hdac7 (116078771): histone deacetylase 7 isoform X1 [K11408; EC 3.5.1.98]
  Actg1 (116078777): actin, cytoplasmic 2 [K05692]
  H3-4 (116078892): histone H3.1 [K11253]
  116078893: histone H2A type 3 [K11251]
  116078896: histone H2B type 3-B [K11252]
  116079110: histone H3.3 [K11253]
  Hdac9 (116079698): histone deacetylase 9 isoform X1 [K11409; EC 3.5.1.98]
  Akt1 (116079779): RAC-alpha serine/threonine-protein kinase [K04456; EC 2.7.11.1]
  Syk (116081405): tyrosine-protein kinase SYK [K05855; EC 2.7.10.2]
  116081983: histone H3.1-like [K11253]
  116082010: histone H2A type 1-B/E [K11251]
  116082011: histone H3.1 [K11253]
  116082012: histone H3 [K11253]
  116082013: histone H3 [K11253]
  116082014: histone H2A type 1-B/E [K11251]
  116082015: histone H2A type 1-F [K11251]
  116082016: histone H2A type 1-B/E [K11251]
  116082018: histone H2A type 1-B/E-like [K11251]
  116082019: histone H2A type 1-B/E [K11251]
  116082020: histone H2B type 1 [K11252]
  116082021: histone H2B type 1 [K11252]
  116082022: histone H2B type 1 [K11252]
  116082023: histone H2B type 1 [K11252]
  116082024: histone H2B type 1-B [K11252]
  116082025: histone H4 [K11254]
  116082026: histone H3 [K11253]
  116082027: histone H4 [K11254]
  116082029: histone H3-like [K11253]
  116082075: histone H2A type 4 [K11251]
  116082076: histone H2B type 1-A [K11252]
  116082533: histone H2A type 1-B/E [K11251]
  116082535: histone H2B type 1-like [K11252]
  116082536: histone H3.1 [K11253]
  116082537: histone H2A type 1-B/E [K11251]
  116082538: histone H2A type 1-B/E [K11251]
  116082539: histone H2A type 1-H [K11251]
  116082540: histone H2B type 1 [K11252]
  116082541: histone H2B type 1-M [K11252]
  116082542: histone H2B type 1 [K11252]
  116082543: histone H4 [K11254]
  116082545: histone H4 [K11254]
  116082629: uncharacterized protein LOC116082629 [K11253]
  116082639: histone H2B type 1-like [K11252]
  116082764: core histone macro-H2A.1 isoform X1 [K11251]
  116083216: formyl peptide receptor-like [K04173]
  116083230: histone H3.3-like [K11253]
  116083360: histone H2B subacrosomal variant-like [K11252]
  Pik3r1 (116083721): phosphatidylinositol 3-kinase regulatory subunit alpha isoform X1 [K02649]
  Vdac2 (116084380): voltage-dependent anion-selective channel protein 2 [K15040]
  Ppif (116084704): peptidyl-prolyl cis-trans isomerase F, mitochondrial [K09565; EC 5.2.1.8]
  116084819: cathepsin G [K01319; EC 3.4.21.20]
  Mapk1 (116085641): mitogen-activated protein kinase 1 [K04371; EC 2.7.11.24]
  116086631: integrin beta-2-like protein [K06464]
  Hdac3 (116087069): histone deacetylase 3 [K11404; EC 3.5.1.98]
  Hdac8 (116087308): histone deacetylase 8 isoform X1 [K11405; EC 3.5.1.98]
  Map3k7 (116088003): mitogen-activated protein kinase kinase kinase 7 isoform X1 [K04427; EC 2.7.11.25]
  Hdac4 (116088771): histone deacetylase 4 isoform X1 [K11406; EC 3.5.1.98]
  116089502: histone H2A.V-like [K11251]
  116090054: complement component 5 [K03994]
  Hat1 (116090296): histone acetyltransferase type B catalytic subunit isoform X1 [K11303; EC 2.3.1.48]
  Tlr8 (116090566): toll-like receptor 8 [K10170]
  Tlr7 (116090574): toll-like receptor 7 isoform X1 [K05404]
  Plcb2 (116090695): 1-phosphatidylinositol 4,5-bisphosphate phosphodiesterase beta-2 isoform X1 [K05858; EC 3.1.4.11]
  Plcb1 (116090998): 1-phosphatidylinositol 4,5-bisphosphate phosphodiesterase beta-1 isoform X1 [K05858; EC 3.1.4.11]
  Plcb4 (116090999): 1-phosphatidylinositol 4,5-bisphosphate phosphodiesterase beta-4 isoform X1 [K05858; EC 3.1.4.11]
  Slc25a5 (116091233): ADP/ATP translocase 2 [K05863]
  Src (116091289): proto-oncogene tyrosine-protein kinase Src isoform X1 [K05704; EC 2.7.10.2]
  Plcg1 (116091317): 1-phosphatidylinositol 4,5-bisphosphate phosphodiesterase gamma-1 isoform X1 [K01116; EC 3.1.4.11]
  116091976: histone H3.3-like [K11253]
  116092327: histone H2A-Bbd type 2/3-like [K11251]
  Fgg (116093033): fibrinogen gamma chain isoform X1 [K03905]
  Fgb (116093039): fibrinogen beta chain isoform X1 [K03904]
  Tlr2 (116093042): toll-like receptor 2 [K10159]
  116093445: histone H2A type 2-B [K11251]
  116093446: histone H2A type 2-C [K11251]
  116093447: histone H2B type 2-E [K11252]
  116093451: histone H3 [K11253]
  116093452: histone H2B type 2-F [K11252]
  Nfkb1 (116093825): nuclear factor NF-kappa-B p105 subunit isoform X1 [K02580]
  116093837: histone H2A.Z [K11251]
  Fga (116094086): fibrinogen alpha chain [K03903]
  116094183: histone H4 [K11254]
  Fcgr1a (116094184): high affinity immunoglobulin gamma Fc receptor I isoform X1 [K06498]
  Slc25a31 (116094815): ADP/ATP translocase 4 [K05863]
  116094883: histone H3.3-like [K11253]
  Pik3ca (116095058): phosphatidylinositol 4,5-bisphosphate 3-kinase catalytic subunit alpha isoform isoform X1 [K00922; EC 2.7.1.153]
  Padi4 (116095634): protein-arginine deiminase type-4 [K24669; EC 3.5.3.15]
  Tlr4 (116096145): toll-like receptor 4 [K10160]
  116096148: histone H3.3-like [K11253]
  Pik3r3 (116096465): phosphatidylinositol 3-kinase regulatory subunit gamma isoform X1 [K02649]
  Hdac1 (116096707): histone deacetylase 1 [K06067; EC 3.5.1.98]
  Mtor (116097015): serine/threonine-protein kinase mTOR isoform X1 [K07203; EC 2.7.11.1]
  Pik3cd (116097037): phosphatidylinositol 4,5-bisphosphate 3-kinase catalytic subunit delta isoform isoform X1 [K00922; EC 2.7.1.153]
  Clec7a (116098352): C-type lectin domain family 7 member A isoform X1 [K10074]
  116099029: voltage-dependent anion channel protein 1 [K05862]
  Hdac11 (116099267): histone deacetylase 11 isoform X1 [K11418; EC 3.5.1.98]
  116099290: actin-85C-like [K05692]
  Atg7 (116099420): ubiquitin-like modifier-activating enzyme ATG7 isoform X1 [K08337]
  Raf1 (116099433): RAF proto-oncogene serine/threonine-protein kinase isoform X1 [K04366; EC 2.7.11.1]
  116099562: histone H3.3-like [K11253]
  Vwf (116099616): von Willebrand factor isoform X1 [K03900]
  116099722: histone H2A.J [K11251]
  C5ar1 (116100387): C5a anaphylatoxin chemotactic receptor 1 [K04010]
  Ncf2 (116101207): neutrophil cytosol factor 2 [K08010]
  Prkcg (116101512): protein kinase C gamma type isoform X1 [K19663; EC 2.7.11.13]
  Akt2 (116101889): RAC-beta serine/threonine-protein kinase [K04456; EC 2.7.11.1]
  Clcn5 (116102012): H(+)/Cl(-) exchange transporter 5 isoform X1 [K05012]
  Selp (116102671): P-selectin [K06496]
  Prkcb (116102917): protein kinase C beta type isoform X1 [K19662; EC 2.7.11.13]
  Mapk3 (116102969): mitogen-activated protein kinase 3 [K04371; EC 2.7.11.24]
  Itgal (116103005): integrin alpha-L isoform X1 [K05718]
  Itgam (116103050): integrin alpha-M isoform X1 [K06461]
  Fcgr2a (116103299): low affinity immunoglobulin gamma Fc region receptor II-a isoform X1 [K06472]
  116103308: low affinity immunoglobulin gamma Fc region receptor IV-like [K06463]
  Rela (116103403): transcription factor p65 isoform X1 [K04735]
  Plcb3 (116103465): 1-phosphatidylinositol 4,5-bisphosphate phosphodiesterase beta-3 [K05858; EC 3.1.4.11]
  Akt3 (116104026): RAC-gamma serine/threonine-protein kinase isoform X1 [K04456; EC 2.7.11.1]
  Ncf1 (116104663): neutrophil cytosol factor 1 [K08011]
  Hmgb1 (116104720): high mobility group protein B1 [K10802]
  116104738: histone H3.3 [K11253]
  Clcn3 (116104813): LOW QUALITY PROTEIN: H(+)/Cl(-) exchange transporter 3 [K05012]

Compounds on the reference map, across all species
Hydrogen peroxide; DNA; Calcium cation; Diacylglycerol; Lipopolysaccharide; Mannan; Hyaluronate; beta-D-Glucan; Superoxide; D-myo-Inositol 1,4,5-trisphosphate; 12-O-Tetradecanoylphorbol 13-acetate; Phosphatidylinositol-3,4,5-trisphosphate; Formylmethionyl-leucyl-phenylalanine methyl ester

Related pathways
  MAPK signaling pathway; Calcium signaling pathway; Autophagy - animal; PI3K-Akt signaling pathway; Complement and coagulation cascades; Platelet activation; Toll-like receptor signaling pathway; NOD-like receptor signaling pathway; Fc gamma R-mediated phagosome formation
